Organism: Sphingomonas kaistensis. Proteins placed by automatic annotation (unreviewed entries).

Sub-pathway: S-methyl-5-thio-alpha-D-ribose 1-phosphate from S-methyl-5'-thioadenosine (phosphorylase route)
Step 1 of 1: S-methyl-5'-thioadenosine phosphorylase (EC 2.4.2.28). Genes: mtnP (GGQ97_001663, A0A7X6BGW4)
  S-methyl-5'-thioadenosine + phosphate = 5-(methylsulfanyl)-alpha-D-ribose 1-phosphate + adenine [RHEA:11852]

Pathway: L-methionine biosynthesis via salvage pathway (amino-acid biosynthesis) in Sphingomonas kaistensis.
